One subsystem of EMBL GEMs Hippea jasoniae Mar08 272r, a genome-scale metabolic model of Hippea jasoniae Mar08 272r: 106 reactions and 28 genes.
The model file names no subsystems; reactions are grouped by the subsystem or pathway that their identifiers have in BiGG, VMH, KEGG or MetaCyc, so a group may be only a fragment of its pathway.

reaction | equation | compartment | EC | gene rule | PMID
3-oxoacyl-[acyl-carrier-protein] reductase (n-C4:0) | Acetoacetyl-ACP + H+ + NADPH <-> (3R)-3-Hydroxyacyl-[acyl-carrier protein] + NADP+ | cytosol | 1.1.1.100 | WP_035586418.1 | -
3-hydroxyacyl-[acyl-carrier-protein] dehydratase (n-C4:0) | (3R)-3-Hydroxyacyl-[acyl-carrier protein] -> But-2-enoyl-[acyl-carrier protein] + H2O | cytosol | 4.2.1.58 | WP_035586702.1 | -
Enoyl-[acyl-carrier-protein] reductase (NADH) (n-C4:0) | But-2-enoyl-[acyl-carrier protein] + H+ + NADH -> Butyryl-ACP (n-C4:0ACP) + NAD+ | cytosol | 2.3.1.- | WP_035586424.1 | -
3-oxoacyl-[acyl-carrier-protein] synthase (n-C6:0) | Butyryl-ACP (n-C4:0ACP) + H+ + Malonyl-[acyl-carrier protein] -> 3-Oxohexanoyl-[acyl-carrier protein] + Acyl carrier protein + CO2 | cytosol | 2.3.1.86 | WP_035586413.1 or WP_035586428.1 | -
3-oxoacyl-[acyl-carrier-protein] reductase (n-C6:0) | 3-Oxohexanoyl-[acyl-carrier protein] + H+ + NADPH <-> (R)-3-Hydroxyhexanoyl-[acyl-carrier protein] + NADP+ | cytosol | 2.3.1.86 | WP_035586418.1 | -
3-hydroxyacyl-[acyl-carrier-protein] dehydratase (n-C6:0) | (R)-3-Hydroxyhexanoyl-[acyl-carrier protein] -> H2O + Trans-Hex-2-enoyl-[acyl-carrier protein] | cytosol | 4.2.1.59 | WP_035586702.1 | -
Enoyl-[acyl-carrier-protein] reductase (NADH) (n-C6:0) | H+ + NADH + Trans-Hex-2-enoyl-[acyl-carrier protein] -> Hexanoyl-ACP (n-C6:0ACP) + NAD+ | cytosol | 2.3.1.- | WP_035586424.1 | -
3-oxoacyl-[acyl-carrier-protein] synthase (n-C8:0) | H+ + Hexanoyl-ACP (n-C6:0ACP) + Malonyl-[acyl-carrier protein] -> 3-Oxooctanoyl-[acyl-carrier protein] + Acyl carrier protein + CO2 | cytosol | 2.3.1.86 | WP_035586413.1 or WP_035586428.1 | -
3-oxoacyl-[acyl-carrier-protein] reductase (n-C8:0) | 3-Oxooctanoyl-[acyl-carrier protein] + H+ + NADPH <-> (R)-3-Hydroxyoctanoyl-[acyl-carrier protein] + NADP+ | cytosol | 2.3.1.86 | WP_035586418.1 | -
3-hydroxyacyl-[acyl-carrier-protein] dehydratase (n-C8:0) | (R)-3-Hydroxyoctanoyl-[acyl-carrier protein] -> H2O + Trans-Oct-2-enoyl-[acyl-carrier protein] | cytosol | 4.2.1.59 | WP_035586702.1 | -
Enoyl-[acyl-carrier-protein] reductase (NADH) (n-C8:0) | H+ + NADH + Trans-Oct-2-enoyl-[acyl-carrier protein] -> NAD+ + Octanoyl-ACP (n-C8:0ACP) | cytosol | 2.3.1.- | WP_035586424.1 | -
3-oxoacyl-[acyl-carrier-protein] synthase (n-C10:0) | H+ + Malonyl-[acyl-carrier protein] + Octanoyl-ACP (n-C8:0ACP) -> 3-Oxodecanoyl-[acyl-carrier protein] + Acyl carrier protein + CO2 | cytosol | 2.3.1.86 | WP_035586413.1 or WP_035586428.1 | -
3-oxoacyl-[acyl-carrier-protein] reductase (n-C10:0) | 3-Oxodecanoyl-[acyl-carrier protein] + H+ + NADPH <-> (R)-3-Hydroxydecanoyl-[acyl-carrier protein] + NADP+ | cytosol | 2.3.1.86 | WP_035586418.1 | -
3-hydroxyacyl-[acyl-carrier-protein] dehydratase (n-C10:0) | (R)-3-Hydroxydecanoyl-[acyl-carrier protein] -> H2O + Trans-Dec-2-enoyl-[acyl-carrier protein] | cytosol | 4.2.1.59 | WP_035586702.1 | -
Enoyl-[acyl-carrier-protein] reductase (NADH) (n-C10:0) | H+ + NADH + Trans-Dec-2-enoyl-[acyl-carrier protein] -> Decanoyl-ACP (n-C10:0ACP) + NAD+ | cytosol | 2.3.1.- | WP_035586424.1 | -
3-oxoacyl-[acyl-carrier-protein] synthase (n-C12:0) | Decanoyl-ACP (n-C10:0ACP) + H+ + Malonyl-[acyl-carrier protein] -> 3-Oxododecanoyl-[acyl-carrier protein] + Acyl carrier protein + CO2 | cytosol | 2.3.1.86 | WP_035586413.1 or WP_035586428.1 | -
3-oxoacyl-[acyl-carrier-protein] reductase (n-C12:0) | 3-Oxododecanoyl-[acyl-carrier protein] + H+ + NADPH <-> (R)-3-Hydroxydodecanoyl-[acyl-carrier protein] + NADP+ | cytosol | 2.3.1.86 | WP_035586418.1 | -
3-hydroxyacyl-[acyl-carrier-protein] dehydratase (n-C12:0) | (R)-3-Hydroxydodecanoyl-[acyl-carrier protein] -> H2O + Trans-Dodec-2-enoyl-[acyl-carrier protein] | cytosol | 4.2.1.59 | WP_035586702.1 | -
Enoyl-[acyl-carrier-protein] reductase (NADH) (n-C12:0) | H+ + NADH + Trans-Dodec-2-enoyl-[acyl-carrier protein] -> Dodecanoyl-ACP (n-C12:0ACP) + NAD+ | cytosol | 2.3.1.- | WP_035586424.1 | -
3-oxoacyl-[acyl-carrier-protein] synthase (n-C14:0) | Dodecanoyl-ACP (n-C12:0ACP) + H+ + Malonyl-[acyl-carrier protein] -> 3-Oxotetradecanoyl-[acyl-carrier protein] + Acyl carrier protein + CO2 | cytosol | 2.3.1.86 | WP_035586413.1 or WP_035586428.1 | -
3-oxoacyl-[acyl-carrier-protein] reductase (n-C14:0) | 3-Oxotetradecanoyl-[acyl-carrier protein] + H+ + NADPH <-> (R)-3-Hydroxytetradecanoyl-[acyl-carrier protein] + NADP+ | cytosol | 2.3.1.86 | WP_035586418.1 | -
3-hydroxyacyl-[acyl-carrier-protein] dehydratase (n-C14:0) | (R)-3-Hydroxytetradecanoyl-[acyl-carrier protein] -> H2O + Trans-Tetradec-2-enoyl-[acyl-carrier protein] | cytosol | 4.2.1.59 | WP_035586702.1 | -
Enoyl-[acyl-carrier-protein] reductase (NADH) (n-C14:0) | H+ + NADH + Trans-Tetradec-2-enoyl-[acyl-carrier protein] -> Myristoyl-ACP (n-C14:0ACP) + NAD+ | cytosol | 2.3.1.- | WP_035586424.1 | -
3-oxoacyl-[acyl-carrier-protein] synthase (n-C16:0) | H+ + Malonyl-[acyl-carrier protein] + Myristoyl-ACP (n-C14:0ACP) -> 3-Oxohexadecanoyl-[acyl-carrier protein] + Acyl carrier protein + CO2 | cytosol | 2.3.1.86 | WP_035586413.1 or WP_035586428.1 | -
3-oxoacyl-[acyl-carrier-protein] reductase (n-C16:0) | 3-Oxohexadecanoyl-[acyl-carrier protein] + H+ + NADPH <-> R-3-hydroxypalmitoyl-[acyl-carrier protein] + NADP+ | cytosol | 2.3.1.86 | WP_035586418.1 | -
3-hydroxyacyl-[acyl-carrier-protein] dehydratase (n-C16:0) | R-3-hydroxypalmitoyl-[acyl-carrier protein] -> H2O + Trans-Hexadec-2-enoyl-[acyl-carrier protein] | cytosol | 4.2.1.59 | WP_035586702.1 | -
Enoyl-[acyl-carrier-protein] reductase (NADH) (n-C16:0) | H+ + NADH + Trans-Hexadec-2-enoyl-[acyl-carrier protein] -> NAD+ + Palmitoyl-ACP (n-C16:0ACP) | cytosol | 1.3.1.9 | WP_035586424.1 | -
3-oxoacyl-[acyl-carrier-protein] synthase (n-C18:0) | H+ + Malonyl-[acyl-carrier protein] + Palmitoyl-ACP (n-C16:0ACP) -> 3-Oxooctadecanoyl-[acyl-carrier protein] + Acyl carrier protein + CO2 | cytosol | 2.3.1.41 | WP_035586413.1 or WP_035586428.1 | -
3-oxoacyl-[acyl-carrier-protein] reductase (n-C18:0) | 3-Oxooctadecanoyl-[acyl-carrier protein] + H+ + NADPH <-> (R)-3-Hydroxyoctadecanoyl-[acyl-carrier protein] + NADP+ | cytosol | 1.1.1.100 | WP_035586418.1 | -
3-hydroxyacyl-[acyl-carrier-protein] dehydratase (n-C18:0) | (R)-3-Hydroxyoctadecanoyl-[acyl-carrier protein] -> H2O + Trans-octadec-2-enoyl-[acyl-carrier protein] | cytosol | 4.2.1.61 | WP_035586702.1 | -
Enoyl-[acyl-carrier-protein] reductase (NADH) (n-C18:0) | H+ + NADH + Trans-octadec-2-enoyl-[acyl-carrier protein] -> NAD+ + Octadecanoyl-ACP (n-C18:0ACP) | cytosol | 1.3.1.9 | WP_035586424.1 | -
Acyl-[acyl-carrier-protein] synthetase (n-C14:0) | Acyl carrier protein + ATP + Tetradecanoate (n-C14:0) -> AMP + Myristoyl-ACP (n-C14:0ACP) + Diphosphate | cytosol | 6.2.1.20 | WP_035589869.1 | -
Acyl-[acyl-carrier-protein] synthetase  (n-C14:1) | Acyl carrier protein + ATP + Tetradecenoate (n-C14:1) -> AMP + Diphosphate + Cis-tetradec-7-enoyl-[acyl-carrier protein] (n-C14:1) | cytosol | 6.2.1.20 | WP_035589869.1 | -
3-oxoacyl-[acyl-carrier-protein] synthase (n-C16:1) | H+ + Malonyl-[acyl-carrier protein] + Cis-tetradec-7-enoyl-[acyl-carrier protein] (n-C14:1) -> 3-oxo-cis-palm-9-eoyl-[acyl-carrier protein] + Acyl carrier protein + CO2 | cytosol | 2.3.1.41 | WP_035586413.1 or WP_035586428.1 | -
3-oxoacyl-[acyl-carrier-protein] reductase (n-C16:1) | 3-oxo-cis-palm-9-eoyl-[acyl-carrier protein] + H+ + NADPH -> (R)-3-hydroxy-cis-palm-9-eoyl-[acyl-carrier protein] + NADP+ | cytosol | 1.1.1.100 | WP_035586418.1 | -
3-hydroxyacyl-[acyl-carrier-protein] dehydratase (n-C16:1) | (R)-3-hydroxy-cis-palm-9-eoyl-[acyl-carrier protein] -> H2O + Trans-3-cis-9-palmitoleoyl-[acyl-carrier protein] | cytosol | 4.2.1.61 | WP_035586702.1 | -
Enoyl-[acyl-carrier-protein] reductase (NADH) (n-C16:1) | H+ + NADH + Trans-3-cis-9-palmitoleoyl-[acyl-carrier protein] -> Cis-hexadec-9-enoyl-[acyl-carrier protein] (n-C16:1) + NAD+ | cytosol | 1.3.1.9 | WP_035586424.1 | -
3-oxoacyl-[acyl-carrier-protein] synthase (n-C18:1) | H+ + Cis-hexadec-9-enoyl-[acyl-carrier protein] (n-C16:1) + Malonyl-[acyl-carrier protein] -> 3-oxo-cis-vacc-11-enoyl-[acyl-carrier protein] + Acyl carrier protein + CO2 | cytosol | 2.3.1.179 | WP_035586413.1 or WP_035586428.1 | -
3-oxoacyl-[acyl-carrier-protein] reductase (n-C18:1) | 3-oxo-cis-vacc-11-enoyl-[acyl-carrier protein] + H+ + NADPH -> (R)-3-hydroxy-cis-vacc-11-enoyl-[acyl-carrier protein] + NADP+ | cytosol | 1.1.1.100 | WP_035586418.1 | -
3-hydroxyacyl-[acyl-carrier-protein] dehydratase (n-C18:1) | (R)-3-hydroxy-cis-vacc-11-enoyl-[acyl-carrier protein] -> H2O + Trans-3-cis-11-vacceoyl-[acyl-carrier protein] | cytosol | 4.2.1.61 | WP_035586702.1 | -
Enoyl-[acyl-carrier-protein] reductase (NADH) (n-C18:1) | H+ + NADH + Trans-3-cis-11-vacceoyl-[acyl-carrier protein] -> NAD+ + Cis-octadec-11-enoyl-[acyl-carrier protein] (n-C18:1) | cytosol | 1.3.1.9 | WP_035586424.1 | -
Acyl-[acyl-carrier-protein] synthetase  (n-C16:0) | Acyl carrier protein + ATP + Hexadecanoate (n-C16:0) -> AMP + Palmitoyl-ACP (n-C16:0ACP) + Diphosphate | cytosol | 6.2.1.20 | WP_035589869.1 | -
Acyl-[acyl-carrier-protein] synthetase  (n-C16:1) | Acyl carrier protein + ATP + Hexadecenoate (n-C16:1) -> AMP + Cis-hexadec-9-enoyl-[acyl-carrier protein] (n-C16:1) + Diphosphate | cytosol | - | WP_035589869.1 | -
Acyl-[acyl-carrier-protein] synthetase  (n-C18:1) | Acyl carrier protein + ATP + Octadecenoate (n-C18:1) -> AMP + Cis-octadec-11-enoyl-[acyl-carrier protein] (n-C18:1) + Diphosphate | cytosol | - | WP_035589869.1 | -
Acyl-[acyl-carrier-protein] synthetase  (n-C18:0) | Acyl carrier protein + ATP + Octadecanoate (n-C18:0) -> AMP + Octadecanoyl-ACP (n-C18:0ACP) + Diphosphate | cytosol | 6.2.1.20 | WP_035589869.1 | -
Acyl-[acyl-carrier-protein] synthetase  (n-C12:0) | Acyl carrier protein + ATP + Dodecanoate (n-C12:0) -> AMP + Dodecanoyl-ACP (n-C12:0ACP) + Diphosphate | cytosol | 6.2.1. | WP_035589869.1 | -
Acyl-[acyl-carrier-protein] synthetase  (n-C10:0) | Acyl carrier protein + ATP + Decanoate (n-C10:0) -> AMP + Decanoyl-ACP (n-C10:0ACP) + Diphosphate | cytosol | 6.2.1.20 | WP_035589869.1 | -
Acyl-[acyl-carrier-protein] synthetase  (n-C8:0) | Acyl carrier protein + ATP + Octanoate (n-C8:0) -> AMP + Octanoyl-ACP (n-C8:0ACP) + Diphosphate | cytosol | 6.2.1. | WP_035589869.1 | -
Trans-2-decenoyl-ACP isomerase | Trans-Dec-2-enoyl-[acyl-carrier protein] <-> Cis-dec-3-enoyl-[acyl-carrier protein] (n-C10:1) | cytosol | - | WP_035586702.1 | -
3-oxoacyl-[acyl-carrier-protein] synthase (n-C12:1) | Cis-dec-3-enoyl-[acyl-carrier protein] (n-C10:1) + H+ + Malonyl-[acyl-carrier protein] -> 3-oxo-cis-dodec-5-enoyl-[acyl-carrier protein] + Acyl carrier protein + CO2 | cytosol | 2.3.1.41 | WP_035586413.1 or WP_035586428.1 | -
3-oxoacyl-[acyl-carrier-protein] reductase (n-C12:1) | 3-oxo-cis-dodec-5-enoyl-[acyl-carrier protein] + H+ + NADPH -> (R)-3-hydroxy-cis-dodec-5-enoyl-[acyl-carrier protein] + NADP+ | cytosol | 1.1.1.100 | WP_035586418.1 | -
3-hydroxyacyl-[acyl-carrier-protein] dehydratase (n-C12:1) | (R)-3-hydroxy-cis-dodec-5-enoyl-[acyl-carrier protein] -> H2O + Trans-3-cis-5-dodecenoyl-[acyl-carrier protein] | cytosol | 4.2.1.61 | WP_035586702.1 | -
Enoyl-[acyl-carrier-protein] reductase (NADH) (n-C12:1) | H+ + NADH + Trans-3-cis-5-dodecenoyl-[acyl-carrier protein] -> Cis-dodec-5-enoyl-[acyl-carrier protein] (n-C12:1) + NAD+ | cytosol | 1.3.1.9 | WP_035586424.1 | -
3-oxoacyl-[acyl-carrier-protein] synthase (n-C14:1) | Cis-dodec-5-enoyl-[acyl-carrier protein] (n-C12:1) + H+ + Malonyl-[acyl-carrier protein] -> 3-oxo-cis-myristol-7-eoyl-[acyl-carrier protein] + Acyl carrier protein + CO2 | cytosol | 2.3.1.41 | WP_035586413.1 or WP_035586428.1 | -
3-oxoacyl-[acyl-carrier-protein] reductase (n-C14:1) | 3-oxo-cis-myristol-7-eoyl-[acyl-carrier protein] + H+ + NADPH -> (R)-3-hydroxy-cis-myristol-7-eoyl-[acyl-carrier protein] + NADP+ | cytosol | 1.1.1.100 | WP_035586418.1 | -
3-hydroxyacyl-[acyl-carrier-protein] dehydratase (n-C14:1) | (R)-3-hydroxy-cis-myristol-7-eoyl-[acyl-carrier protein] -> H2O + Trans-3-cis-7-myristoleoyl-[acyl-carrier protein] | cytosol | 4.2.1.61 | WP_035586702.1 | -
Enoyl-[acyl-carrier-protein] reductase (NADH) (n-C14:1) | H+ + NADH + Trans-3-cis-7-myristoleoyl-[acyl-carrier protein] -> NAD+ + Cis-tetradec-7-enoyl-[acyl-carrier protein] (n-C14:1) | cytosol | 1.3.1.9 | WP_035586424.1 | -
D-alanine-D-alanine ligase (reversible) | 2 D-Alanine + ATP <-> ADP + D-Alanyl-D-alanine + H+ + Phosphate | cytosol | 6.3.2.4 | WP_035587763.1 | -
UDP-N-acetylmuramoyl-L-alanyl-D-glutamyl-meso-2,6-diaminopimeloyl-D-alanyl-D-alanine synthetase | D-Alanyl-D-alanine + ATP + UDP-N-acetylmuramoyl-L-alanyl-D-gamma-glutamyl-meso-2,6-diaminopimelate -> ADP + H+ + Phosphate + UDP-N-acetylmuramoyl-L-alanyl-D-glutamyl-meso-2,6-diaminopimeloyl-D-alanyl-D-alanine | cytosol | 6.3.2.10 | WP_035589190.1 | -
Phospho-N-acetylmuramoyl-pentapeptide-transferase (meso-2,6-diaminopimelate) | Undecaprenyl phosphate + UDP-N-acetylmuramoyl-L-alanyl-D-glutamyl-meso-2,6-diaminopimeloyl-D-alanyl-D-alanine -> Undecaprenyl-diphospho-N-acetylmuramoyl-L-alanyl-D-glutamyl-meso-2,6-diaminopimeloyl-D-alanyl-D-alanine + UMP | cytosol | 2.7.8.13 | WP_035589192.1 | -
UDP-N-acetylglucosamine-N-acetylmuramyl-(pentapeptide)pyrophosphoryl-undecaprenol N-acetylglucosamine transferase | UDP-N-acetyl-D-glucosamine + Undecaprenyl-diphospho-N-acetylmuramoyl-L-alanyl-D-glutamyl-meso-2,6-diaminopimeloyl-D-alanyl-D-alanine -> H+ + Undecaprenyl-diphospho-N-acetylmuramoyl-(N-acetylglucosamine)-L-ala-D-glu-meso-2,6-diaminopimeloyl-D-ala-D-ala + UDP | cytosol | 2.4.1.227 | WP_035587702.1 | -
PBP substrate translocator | Undecaprenyl-diphospho-N-acetylmuramoyl-(N-acetylglucosamine)-L-ala-D-glu-meso-2,6-diaminopimeloyl-D-ala-D-ala [cytosol] <-> Undecaprenyl-diphospho-N-acetylmuramoyl-(N-acetylglucosamine)-L-ala-D-glu-meso-2,6-diaminopimeloyl-D-ala-D-ala [extracellular space] | several | - | - | -
Fatty-acid-CoA ligase (decanoate transport via vectoral Co-A coupling) | ATP [cytosol] + CoA [cytosol] + Decanoate (n-C10:0) [periplasm] + H+ [periplasm] -> AMP [cytosol] + Decanoyl-CoA (n-C10:0CoA) [cytosol] + H+ [cytosol] + Diphosphate [cytosol] | several | - | WP_035589188.1 or WP_035589869.1 | -
Fatty-acid-CoA thioesterase (decanoate) | Decanoyl-CoA (n-C10:0CoA) + H2O -> CoA + Decanoate (n-C10:0) + H+ | cytosol | 3.1.2.2 | - | -
Fatty-acid-CoA ligase (dodecanoate transport via vectoral Co-A coupling) | ATP [cytosol] + CoA [cytosol] + Dodecanoate (n-C12:0) [periplasm] + H+ [periplasm] -> AMP [cytosol] + Dodecanoyl-CoA (n-C12:0CoA) [cytosol] + H+ [cytosol] + Diphosphate [cytosol] | several | - | WP_035589188.1 or WP_035589869.1 | -
Fatty-acid-CoA thioesterase (dodecanoate) | Dodecanoyl-CoA (n-C12:0CoA) + H2O -> CoA + Dodecanoate (n-C12:0) + H+ | cytosol | 3.1.2.2 | - | -
Fatty-acid-CoA ligase (tetradecanoate transport via vectoral Co-A coupling) | ATP [cytosol] + CoA [cytosol] + H+ [periplasm] + Tetradecanoate (n-C14:0) [periplasm] -> AMP [cytosol] + H+ [cytosol] + Diphosphate [cytosol] + Tetradecanoyl-CoA (n-C14:0CoA) [cytosol] | several | - | WP_035589188.1 or WP_035589869.1 | -
Fatty-acid-CoA thioesterase (tetradecanoate) | H2O + Tetradecanoyl-CoA (n-C14:0CoA) -> CoA + H+ + Tetradecanoate (n-C14:0) | cytosol | 3.1.2.2 | - | -
Fatty-acid-CoA ligase (tetradecenoate transport via vectoral Co-A coupling) | ATP [cytosol] + CoA [cytosol] + H+ [periplasm] + Tetradecenoate (n-C14:1) [periplasm] -> AMP [cytosol] + H+ [cytosol] + Diphosphate [cytosol] + Tetradecenoyl-CoA (n-C14:1CoA) [cytosol] | several | - | WP_035589188.1 or WP_035589869.1 | -
Fatty-acid-CoA thioesterase (tetradecenoate) | H2O + Tetradecenoyl-CoA (n-C14:1CoA) -> CoA + H+ + Tetradecenoate (n-C14:1) | cytosol | - | - | -
Fatty-acid-CoA ligase (hexadecanoate transport via vectoral Co-A coupling) | ATP [cytosol] + CoA [cytosol] + H+ [periplasm] + Hexadecanoate (n-C16:0) [periplasm] -> AMP [cytosol] + H+ [cytosol] + Palmitoyl-CoA (n-C16:0CoA) [cytosol] + Diphosphate [cytosol] | several | - | WP_035589188.1 or WP_035589869.1 | -
Fatty-acid-CoA thioesterase (hexadecanoate) | H2O + Palmitoyl-CoA (n-C16:0CoA) -> CoA + H+ + Hexadecanoate (n-C16:0) | cytosol | 3.1.2.22 | - | -
Fatty-acid-CoA ligase (hexadecenoate transport via vectoral Co-A coupling) | ATP [cytosol] + CoA [cytosol] + H+ [periplasm] + Hexadecenoate (n-C16:1) [periplasm] -> AMP [cytosol] + H+ [cytosol] + Hexadecenoyl-CoA (n-C16:1CoA) [cytosol] + Diphosphate [cytosol] | several | - | WP_035589188.1 or WP_035589869.1 | -
Fatty-acid-CoA thioesterase (hexadecenoate) | H2O + Hexadecenoyl-CoA (n-C16:1CoA) -> CoA + H+ + Hexadecenoate (n-C16:1) | cytosol | - | - | -
Fatty-acid-CoA ligase (octadecanoate transport via vectoral Co-A coupling) | ATP [cytosol] + CoA [cytosol] + H+ [periplasm] + Octadecanoate (n-C18:0) [periplasm] -> AMP [cytosol] + H+ [cytosol] + Diphosphate [cytosol] + Stearoyl-CoA (n-C18:0CoA) [cytosol] | several | - | WP_035589188.1 or WP_035589869.1 | -
Fatty-acid-CoA ligase (octadecenoate transport via vectoral Co-A coupling) | ATP [cytosol] + CoA [cytosol] + H+ [periplasm] + Octadecenoate (n-C18:1) [periplasm] -> AMP [cytosol] + H+ [cytosol] + Octadecenoyl-CoA (n-C18:1CoA) [cytosol] + Diphosphate [cytosol] | several | - | WP_035589188.1 or WP_035589869.1 | -
Fatty-acid-CoA ligase (hexanoate transport via vectoral Co-A coupling) | ATP [cytosol] + CoA [cytosol] + H+ [periplasm] + Hexanoate (n-C6:0) [periplasm] -> AMP [cytosol] + H+ [cytosol] + Hexanoyl-CoA (n-C6:0CoA) [cytosol] + Diphosphate [cytosol] | several | - | WP_035589188.1 or WP_035589869.1 | -
Fatty-acid-CoA ligase (octanoate transport via vectoral Co-A coupling) | ATP [cytosol] + CoA [cytosol] + H+ [periplasm] + Octanoate (n-C8:0) [periplasm] -> AMP [cytosol] + H+ [cytosol] + Octanoyl-CoA (n-C8:0CoA) [cytosol] + Diphosphate [cytosol] | several | - | WP_035589188.1 or WP_035589869.1 | -
Fatty-acid-CoA thioesterase (octanoate) | H2O + Octanoyl-CoA (n-C8:0CoA) -> CoA + H+ + Octanoate (n-C8:0) | cytosol | - | - | -
Glucosamine-1-phosphate N-acetyltransferase | Acetyl-CoA + D-Glucosamine 1-phosphate -> N-Acetyl-D-glucosamine 1-phosphate + CoA + H+ | cytosol | 2.3.1.157 | WP_035586910.1 | -
UDP-N-acetylglucosamine diphosphorylase | N-Acetyl-D-glucosamine 1-phosphate + H+ + UTP -> Diphosphate + UDP-N-acetyl-D-glucosamine | cytosol | 2.7.7.23 | WP_035586910.1 | -
UDP-N-acetylglucosamine 1-carboxyvinyltransferase | Phosphoenolpyruvate + UDP-N-acetyl-D-glucosamine -> Phosphate + UDP-N-acetyl-3-O-(1-carboxyvinyl)-D-glucosamine | cytosol | 2.5.1.7 | WP_035589473.1 | -
UDP-N-acetylenolpyruvoylglucosamine reductase | H+ + NADPH + UDP-N-acetyl-3-O-(1-carboxyvinyl)-D-glucosamine -> NADP+ + UDP-N-acetylmuramate | cytosol | 1.3.1.98 | WP_035587765.1 | -
UDP-N-acetylmuramoyl-L-alanine synthetase | L-Alanine + ATP + UDP-N-acetylmuramate -> ADP + H+ + Phosphate + UDP-N-acetylmuramoyl-L-alanine | cytosol | 6.3.2.8 | WP_035587767.1 | -
UDP-N-acetylmuramoyl-L-alanyl-D-glutamate synthetase | ATP + D-Glutamate + UDP-N-acetylmuramoyl-L-alanine -> ADP + H+ + Phosphate + UDP-N-acetylmuramoyl-L-alanyl-D-glutamate | cytosol | 6.3.2.9 | WP_035589194.1 | -
UDP-N-acetylmuramoyl-L-alanyl-D-glutamyl-meso-2,6-diaminopimelate synthetase | Meso-2,6-Diaminoheptanedioate + ATP + UDP-N-acetylmuramoyl-L-alanyl-D-glutamate -> ADP + H+ + Phosphate + UDP-N-acetylmuramoyl-L-alanyl-D-gamma-glutamyl-meso-2,6-diaminopimelate | cytosol | 6.3.2.13 | WP_051904509.1 | -
Alpha-D-glucose cytidylyltransferase | CTP + D-Glucose 1-phosphate + H+ <-> Diphosphate + CDP-glucose | cytosol | 2.7.7.33 | - | -
CDP glucose 4 6 dehydratase | CDP-glucose -> H2O + CDP-4-dehydro-6-deoxy-D-glucose | cytosol | 4.2.1.45 | - | -
CDP 4 dehydro 6 deoxyglucose reductase | H+ + NADH + CDP-4-dehydro-6-deoxy-D-glucose -> H2O + NAD+ + CDP-4-dehydro-3-6-dideoxy-D-glucose | cytosol | - | - | -
CDP abequose synthase | H+ + NADH + CDP-4-dehydro-3-6-dideoxy-D-glucose -> NAD+ + CDP-abequose | cytosol | - | - | -
Glucose-1-phosphate thymidylyltransferase | DTTP + D-Glucose 1-phosphate + H+ -> DTDPglucose + Diphosphate | cytosol | 2.7.7.24 | - | -
DTDPglucose 4,6-dehydratase | DTDPglucose -> DTDP-4-dehydro-6-deoxy-D-glucose + H2O | cytosol | 4.2.1.46 | WP_035587984.1 | -
DTDP-4-dehydrorhamnose 3,5-epimerase | DTDP-4-dehydro-6-deoxy-D-glucose -> DTDP-4-dehydro-6-deoxy-L-mannose | cytosol | 5.1.3.13 | - | -
DTDP-4-dehydrorhamnose reductase | DTDP-4-dehydro-6-deoxy-L-mannose + H+ + NADPH -> DTDP-L-rhamnose + NADP+ | cytosol | 1.1.1.133 | WP_035587183.1 | -
UTP-glucose-1-phosphate uridylyltransferase (irreversible) | D-Glucose 1-phosphate + H+ + UTP -> Diphosphate + UDPglucose | cytosol | 2.7.7.9 | WP_035588768.1 | -
UDPglucose 6-dehydrogenase | H2O + 2 NAD+ + UDPglucose -> 3 H+ + 2 NADH + UDP-D-glucuronate | cytosol | 1.1.1.22 | WP_035586735.1 | -
Glutamine-fructose-6-phosphate transaminase | D-Fructose 6-phosphate + L-Glutamine -> D-Glucosamine 6-phosphate + L-Glutamate | cytosol | 2.6.1.16 | WP_035586907.1 | -
Phosphoglucosamine mutase | D-Glucosamine 1-phosphate <-> D-Glucosamine 6-phosphate | cytosol | 5.4.2.10 | WP_035587222.1 | -
Glutamate racemase | D-Glutamate <-> L-Glutamate | cytosol | 5.1.1.3 | WP_035589200.1 | -
Myo-inositol 1-phosphatase | H2O + 1D-myo-Inositol 1-phosphate -> Myo-Inositol + Phosphate | cytosol | 3.1.3.25 | WP_051904491.1 | -
O-antigen Acetyl-Transferase | Acetyl-CoA + Undecaprenyl diphosphate galactose-rhamnose-mannose-abequose -> CoA + Undecaprenyl diphosphate galactose-rhamnose-mannose-abequose-acetyl | cytosol | - | - | -
Undecaprenyl-diphosphatase | H2O + Undecaprenyl diphosphate -> H+ + Phosphate + Undecaprenyl phosphate | cytosol | - | WP_035587287.1 | -
Undecaprenyl phosphate 4-amino-4-deoxy L-arabinose synthase | Undecaprenyl phosphate + Uridine 5''-diphospho-{beta}-4-deoxy-4-amino-L-arabinose -> Undecaprenyl phosphate-4-amino-4-deoxy-L-arabinose + UDP | cytosol | - | WP_035586861.1 | -
Undecaprenyl-diphosphatase (periplasm) | H2O + Undecaprenyl diphosphate -> H+ + Phosphate + Undecaprenyl phosphate | extracellular space | - | WP_035587287.1 | -
GDP-mannose phyrophosphatase | GDP-D-mannose + H2O -> GMP + 2 H+ + D-Mannose 1-phosphate | cytosol | 3.6.1.21 | - | -
Mannose-1-phosphate guanylyltransferase (GDP) | GDP + H+ + D-Mannose 1-phosphate -> GDP-D-mannose + Phosphate | cytosol | 2.7.7.22 | WP_035589118.1 | -

Subsystem: Cell Envelope Biosynthesis